Organism: Klugiella xanthotipulae. Proteins placed by automatic annotation (unreviewed entries).

Sub-pathway: S-adenosyl-L-methionine from L-methionine
Step 1 of 1: methionine adenosyltransferase (EC 2.5.1.6). Genes: metK (FB466_2168, A0A543HSA1)
  L-methionine + ATP + H2O = S-adenosyl-L-methionine + phosphate + diphosphate [RHEA:21080]

Pathway: S-adenosyl-L-methionine biosynthesis (amino-acid biosynthesis) in Klugiella xanthotipulae.
